Organism: Hordeum vulgare
Source: MapMan bin assignment (PLAZA 5.0)

Genes assigned to this bin (1):
- Horvu_MOREX_2H01G568600

MapMan bin: Protein modification > glycosylation > N-linked glycosylation > dolichol-phosphate-linked oligosaccharide precursor assembly > alpha-1,6 mannosyltransferase (ALG12)
Identifier: 18.1.1.4.6
Parent bin: Protein modification > glycosylation > N-linked glycosylation > dolichol-phosphate-linked oligosaccharide precursor assembly
